Trans-cinnamate biosynthesis in Quercus lobata

Class: Phenylpropanoid metabolism. Proteins placed by automatic annotation (unreviewed entries).

Sub-pathway: trans-cinnamate from L-phenylalanine
Step 1 of 1: phenylalanine ammonia-lyase (EC 4.3.1.24); phenylalanine/tyrosine ammonia-lyase (EC 4.3.1.25). Genes: LOC115976049 (A0A7N2KX54), LOC115976061 (A0A7N2KYE3), LOC115952784 (A0A7N2M5F4), LOC115955447 (A0A7N2MG40), LOC115973406 (A0A7N2N8R2), QL93p2013_0042 (A0A7N2N8T3), LOC115953247 (A0A7N2R8C4)
  L-phenylalanine = (E)-cinnamate + NH4(+) [RHEA:21384]
